One subsystem of EMBL GEMs Magnetococcus marinus MC 1, a genome-scale metabolic model of Magnetococcus marinus MC 1: 53 reactions and 11 genes.
The model file names no subsystems; reactions are grouped by the subsystem or pathway that their identifiers have in BiGG, VMH, KEGG or MetaCyc, so a group may be only a fragment of its pathway.

1. Acyl-CoA dehydrogenase (butanoyl-CoA), EC 1.3.99.3
   Butanoyl-CoA + FAD <=> Crotonoyl-CoA + FADH2  (cytosol)
   Genes: WP_011715099.1

2. 3-hydroxyacyl-CoA dehydratase (3-hydroxybutanoyl-CoA), EC 4.2.1.55
   (S)-3-Hydroxybutanoyl-CoA <=> Crotonoyl-CoA + H2O  (cytosol)
   Genes: WP_011715097.1

3. Acyl-CoA dehydrogenase (hexanoyl-CoA), EC 1.3.99.3
   FAD + Hexanoyl-CoA (n-C6:0CoA) <=> FADH2 + Trans-Hex-2-enoyl-CoA  (cytosol)
   Genes: WP_011715099.1

4. 3-hydroxyacyl-CoA dehydratase (3-hydroxyhexanoyl-CoA), EC 4.2.1.74
   (S)-3-Hydroxyhexanoyl-CoA <=> H2O + Trans-Hex-2-enoyl-CoA  (cytosol)
   Genes: WP_011715097.1

5. Acyl-CoA dehydrogenase (octanoyl-CoA), EC 1.3.99.3
   FAD + Octanoyl-CoA (n-C8:0CoA) <=> FADH2 + Trans-Oct-2-enoyl-CoA  (cytosol)
   Genes: WP_011715099.1

6. 3-hydroxyacyl-CoA dehydratase (3-hydroxyoctanoyl-CoA), EC 4.2.1.74
   (S)-3-Hydroxyoctanoyl-CoA <=> H2O + Trans-Oct-2-enoyl-CoA  (cytosol)
   Genes: WP_011715097.1

7. Acyl-CoA dehydrogenase (dodecanoyl-CoA), EC 1.3.99.3
   Dodecanoyl-CoA (n-C12:0CoA) + FAD => Trans-Dodec-2-enoyl-CoA + FADH2  (cytosol)
   Genes: WP_011715099.1

8. 3-hydroxyacyl-CoA dehydratase (3-hydroxydodecanoyl-CoA), EC 4.2.1.74
   (S)-3-Hydroxydodecanoyl-CoA <=> Trans-Dodec-2-enoyl-CoA + H2O  (cytosol)
   Genes: WP_011715097.1

9. Acyl-CoA dehydrogenase (tetradecanoyl-CoA), EC 1.3.99.3
   FAD + Tetradecanoyl-CoA (n-C14:0CoA) <=> FADH2 + Trans-Tetradec-2-enoyl-CoA  (cytosol)
   Genes: WP_011715099.1

10. 3-cis-2-trans-enoyl-CoA isomerase, EC 5.3.3.8
   Tetradecenoyl-CoA (n-C14:1CoA) <=> Trans-Tetradec-2-enoyl-CoA  (cytosol)
   Genes: WP_011714856.1

11. 3-hydroxyacyl-CoA dehydratase (3-hydroxytetradecanoyl-CoA), EC 4.2.1.74
   (S)-3-Hydroxytetradecanoyl-CoA <=> H2O + Trans-Tetradec-2-enoyl-CoA  (cytosol)
   Genes: WP_011715097.1

12. Acyl-CoA dehydrogenase (octadecanoyl-CoA)
   FAD + Stearoyl-CoA (n-C18:0CoA) <=> FADH2 + Trans-Octadec-2-enoyl-CoA  (cytosol)
   Genes: WP_011715099.1

13. 3-cis-2-trans-enoyl-CoA isomerase, EC 5.3.3.8
   Octadecenoyl-CoA (n-C18:1CoA) <=> Trans-Octadec-2-enoyl-CoA  (cytosol)
   Genes: WP_011714856.1

14. 3-hydroxyacyl-CoA dehydratase (3-hydroxyoctadecanoyl-CoA), EC 4.2.1.134
   (S)-3-Hydroxyoctadecanoyl-CoA <=> H2O + Trans-Octadec-2-enoyl-CoA  (cytosol)
   Genes: WP_011715097.1

15. 3-cis-2-trans-enoyl-CoA isomerase, EC 5.3.3.8
   Hexadecenoyl-CoA (n-C16:1CoA) <=> Trans-Hexadec-2-enoyl-CoA  (cytosol)
   Genes: WP_011714856.1

16. Acyl-CoA dehydrogenase (hexadecanoyl-CoA), EC 1.3.99.3
   FAD + Palmitoyl-CoA (n-C16:0CoA) <=> FADH2 + Trans-Hexadec-2-enoyl-CoA  (cytosol)
   Genes: WP_011715099.1

17. 3-hydroxyacyl-CoA dehydratase (3-hydroxyhexadecanoyl-CoA), EC 4.2.1.74
   (S)-3-Hydroxyhexadecanoyl-CoA <=> H2O + Trans-Hexadec-2-enoyl-CoA  (cytosol)
   Genes: WP_011715097.1

18. Acetyl-CoA C-acetyltransferase, EC 2.3.1.9
   2 Acetyl-CoA <=> Acetoacetyl-CoA + CoA  (cytosol)
   Genes: WP_011712831.1 or WP_011715098.1

19. 3-hydroxyacyl-CoA dehydrogenase (acetoacetyl-CoA), EC 1.1.1.35
   Acetoacetyl-CoA + H+ + NADH <=> (S)-3-Hydroxybutanoyl-CoA + NAD+  (cytosol)
   Genes: WP_011715097.1

20. 3-hydroxyacyl-CoA dehydrogenase (acetoacetyl-CoA), EC 1.1.1.35
   (S)-3-Hydroxybutanoyl-CoA + NAD+ => Acetoacetyl-CoA + H+ + NADH  (cytosol)
   Genes: WP_011714856.1 or WP_011715097.1

21. 3-ketoacyl-CoA thiolase, EC 2.3.1.9
   Acetoacetyl-CoA + CoA => 2 Acetyl-CoA  (cytosol)
   Genes: WP_011715098.1

22. Acetyl-CoA C-acyltransferase (butanoyl-CoA) (r), EC 2.3.1.9
   Acetyl-CoA + Butanoyl-CoA <=> 3-Oxohexanoyl-CoA + CoA  (cytosol)
   Genes: WP_011715098.1

23. 3-hydroxyacyl-CoA dehydrogenase (3-oxohexanoyl-CoA), EC 1.1.1.35
   3-Oxohexanoyl-CoA + H+ + NADH <=> (S)-3-Hydroxyhexanoyl-CoA + NAD+  (cytosol)
   Genes: WP_011715097.1

24. 3-hydroxyacyl-CoA dehydrogenase (3-oxohexanoyl-CoA), EC 1.1.1.35
   (S)-3-Hydroxyhexanoyl-CoA + NAD+ => 3-Oxohexanoyl-CoA + H+ + NADH  (cytosol)
   Genes: WP_011714856.1 or WP_011715097.1

25. Acetyl-CoA C-acyltransferase (hexanoyl-CoA) (r), EC 2.3.1.9
   Acetyl-CoA + Hexanoyl-CoA (n-C6:0CoA) <=> 3-Oxooctanoyl-CoA + CoA  (cytosol)
   Genes: WP_011715098.1

26. 3-hydroxyacyl-CoA dehydrogenase (3-oxooctanoyl-CoA), EC 1.1.1.35
   3-Oxooctanoyl-CoA + H+ + NADH <=> (S)-3-Hydroxyoctanoyl-CoA + NAD+  (cytosol)
   Genes: WP_011715097.1

27. 3-hydroxyacyl-CoA dehydrogenase (3-oxooctanoyl-CoA), EC 1.1.1.35
   (S)-3-Hydroxyoctanoyl-CoA + NAD+ => 3-Oxooctanoyl-CoA + H+ + NADH  (cytosol)
   Genes: WP_011714856.1 or WP_011715097.1

28. Acetyl-CoA C-acyltransferase (octanoyl-CoA) (r), EC 2.3.1.9
   Acetyl-CoA + Octanoyl-CoA (n-C8:0CoA) <=> 3-Oxodecanoyl-CoA + CoA  (cytosol)
   Genes: WP_011715098.1

29. 3-hydroxyacyl-CoA dehydrogenase (3-oxodecanoyl-CoA), EC 1.1.1.35
   3-Oxodecanoyl-CoA + H+ + NADH <=> (S)-3-Hydroxydecanoyl-CoA + NAD+  (cytosol)
   Genes: WP_011715097.1

30. 3-hydroxyacyl-CoA dehydratase (3-hydroxydecanoyl-CoA), EC 4.2.1.74
   (S)-3-Hydroxydecanoyl-CoA <=> Trans-Dec-2-enoyl-CoA + H2O  (cytosol)
   Genes: WP_011715097.1

31. Acyl-CoA dehydrogenase (decanoyl-CoA), EC 1.3.99.3
   Decanoyl-CoA (n-C10:0CoA) + FAD <=> Trans-Dec-2-enoyl-CoA + FADH2  (cytosol)
   Genes: WP_011715099.1

32. 3-hydroxyacyl-CoA dehydrogenase (3-oxodecanoyl-CoA), EC 1.1.1.35
   (S)-3-Hydroxydecanoyl-CoA + NAD+ => 3-Oxodecanoyl-CoA + H+ + NADH  (cytosol)
   Genes: WP_011714856.1 or WP_011715097.1

33. Acetyl-CoA C-acyltransferase (dodecanoyl-CoA) (r), EC 2.3.1.9
   Acetyl-CoA + Dodecanoyl-CoA (n-C12:0CoA) <=> 3-Oxotetradecanoyl-CoA + CoA  (cytosol)
   Genes: WP_011715098.1

34. 3-hydroxyacyl-CoA dehydrogenase (3-oxotetradecanoyl-CoA), EC 1.1.1.35
   3-Oxotetradecanoyl-CoA + H+ + NADH <=> (S)-3-Hydroxytetradecanoyl-CoA + NAD+  (cytosol)
   Genes: WP_011715097.1

35. 3-hydroxyacyl-CoA dehydrogenase (3-oxotetradecanoyl-CoA), EC 1.1.1.35
   (S)-3-Hydroxytetradecanoyl-CoA + NAD+ => 3-Oxotetradecanoyl-CoA + H+ + NADH  (cytosol)
   Genes: WP_011714856.1 or WP_011715097.1

36. Acetyl-CoA C-acyltransferase (tetradecanoyl-CoA) (r), EC 2.3.1.9
   Acetyl-CoA + Tetradecanoyl-CoA (n-C14:0CoA) <=> 3-Oxohexadecanoyl-CoA + CoA  (cytosol)
   Genes: WP_011715098.1

37. 3-hydroxyacyl-CoA dehydrogenase (3-oxohexadecanoyl-CoA), EC 1.1.1.35
   3-Oxohexadecanoyl-CoA + H+ + NADH <=> (S)-3-Hydroxyhexadecanoyl-CoA + NAD+  (cytosol)
   Genes: WP_011715097.1

38. 3-hydroxyacyl-CoA dehydrogenase (3-oxohexadecanoyl-CoA), EC 1.1.1.35
   (S)-3-Hydroxyhexadecanoyl-CoA + NAD+ => 3-Oxohexadecanoyl-CoA + H+ + NADH  (cytosol)
   Genes: WP_011714856.1 or WP_011715097.1

39. Acetyl-CoA acyltransferase (hexadecanoyl-CoA), (r)
   3-Oxooctadecanoyl-CoA + CoA <=> Acetyl-CoA + Palmitoyl-CoA (n-C16:0CoA)  (cytosol)
   Genes: WP_011715098.1

40. Acetyl-CoA carboxylase, EC 6.4.1.2
   Acetyl-CoA + ATP + Bicarbonate => ADP + H+ + Malonyl-CoA + Phosphate  (cytosol)

41. Malonyl-CoA-ACP transacylase, EC 2.3.1.86
   Acyl carrier protein + Malonyl-CoA <=> CoA + Malonyl-[acyl-carrier protein]  (cytosol)
   Genes: WP_011713527.1 or (WP_011713525.1 and WP_011713527.1)

42. Beta-ketoacyl-ACP synthase, EC 2.3.1.86
   Acetyl-ACP + H+ + Malonyl-[acyl-carrier protein] => Acyl carrier protein + Acetoacetyl-ACP + CO2  (cytosol)
   Genes: WP_011713302.1 or WP_011713524.1

43. Acetyl-CoA ACP transacylase, EC 2.3.1.86
   Acyl carrier protein + Acetyl-CoA <=> Acetyl-ACP + CoA  (cytosol)
   Genes: WP_011713302.1 or WP_011713524.1 or (WP_011713302.1 and WP_011713525.1)

44. Beta-ketoacyl-ACP synthase (2), EC 2.3.1.180
   Acetyl-CoA + H+ + Malonyl-[acyl-carrier protein] => Acetoacetyl-ACP + CO2 + CoA  (cytosol)
   Genes: WP_011713302.1 or WP_011713524.1

45. 3-hydroxy-myristoyl-ACP synthesis
   Dodecanoyl-ACP (n-C12:0ACP) + 2 H+ + Malonyl-[acyl-carrier protein] + NADPH => (R)-3-Hydroxytetradecanoyl-[acyl-carrier protein] + Acyl carrier protein + CO2 + NADP+  (cytosol)
   Genes: WP_011713524.1 and WP_011713526.1

46. Malonyl-ACP decarboxylase, EC 4.1.1.87
   H+ + Malonyl-[acyl-carrier protein] => Acetyl-ACP + CO2  (cytosol)
   Genes: WP_011713302.1 or WP_011713524.1

47. Acetyl-CoA C-acyltransferase (decanoyl-CoA) (r), EC 2.3.1.9
   3-Oxododecanoyl-CoA + CoA => Acetyl-CoA + Decanoyl-CoA (n-C10:0CoA)  (cytosol)
   Genes: WP_011715098.1

48. CDP-Diacylglycerol pyrophostatase (Ecoli)
   H2O + 0.02 CDPdiacylglycerol (E coli) => CMP + 2 H+ + 0.02 Phosphatidate (E.coli)  (cytosol)

49. CDP-Diacylglycerol synthetase (Ecoli)
   CTP + H+ + 0.02 Phosphatidate (E.coli) <=> Diphosphate + 0.02 CDPdiacylglycerol (E coli)  (cytosol)
   Genes: WP_041641104.1

50. 3-hydroxyacyl-CoA dehydrogenase (3-oxododecanoyl-CoA), EC 1.1.1.35
   3-Oxododecanoyl-CoA + H+ + NADH <=> (S)-3-Hydroxydodecanoyl-CoA + NAD+  (cytosol)
   Genes: WP_011715097.1

51. 3-hydroxyacyl-CoA dehydrogenase (3-oxododecanoyl-CoA), EC 1.1.1.35
   (S)-3-Hydroxydodecanoyl-CoA + NAD+ => 3-Oxododecanoyl-CoA + H+ + NADH  (cytosol)
   Genes: WP_011714856.1 or WP_011715097.1

52. 3-hydroxyacyl-CoA dehydrogenase (3-oxooctadecanoyl-CoA), peroxisomal, EC 1.1.1.35
   3-Oxooctadecanoyl-CoA + H+ + NADH <=> (S)-3-Hydroxyoctadecanoyl-CoA + NAD+  (cytosol)
   Genes: WP_011715097.1

53. 3-hydroxyacyl-CoA dehydrogenase (3-oxooctadecanoyl-CoA), EC 1.1.1.35
   (S)-3-Hydroxyoctadecanoyl-CoA + NAD+ => 3-Oxooctadecanoyl-CoA + H+ + NADH  (cytosol)
   Genes: WP_011714856.1 or WP_011715097.1

Subsystem: Membrane Lipid Metabolism